Path2Models BMID000000140283: Novobiocin biosynthesis
Organism: Listeria ivanovii (strain ATCC BAA-678 / PAM 55)
2 reactions and 3 genes.
The model assigns no subsystems; reactions are grouped by the KEGG pathway of their KEGG reaction, so a group may be only a fragment of its pathway. Arrows are two-way because the pipeline did not curate directions.

reaction | equation | compartment | EC | gene rule | PMID
MNXR32524_i: L-tyrosine:2-oxoglutarate aminotransferase | 2-oxoglutarate + L-tyrosine zwitterion <-> 3-(4-hydroxyphenyl)pyruvate + L-glutamate | intracellular | 2.6.1.1, 2.6.1.5, 2.6.1.57, 2.6.1.9 | LIV_1877 or LIV_1905 | -
MNXR4402_i: Prephenate:NAD+ oxidoreductase(decarboxylating) | prephenate + NAD(+) <-> NADH(2-) + CO(2) + 3-(4-hydroxyphenyl)pyruvate | intracellular | 1.3.1.12, 1.3.1.43, 1.3.1.52 | LIV_1904 | -

Genes: LIV_1877, LIV_1905, LIV_1904